Organism: Tarenaya hassleriana
Source: MapMan bin assignment (PLAZA 5.0)

Genes assigned to this bin (7):
THA.LOC104800172, THA.LOC104802963, THA.LOC104803151, THA.LOC104811570, THA.LOC104821009, THA.LOC104822341, THA.LOC104825636

MapMan bin: Protein homeostasis > ubiquitin-proteasome system > ubiquitin-fold protein conjugation > MUB conjugation > ubiquitin-fold protein (MUB)
Identifier: 19.2.2.5.1
Parent bin: Protein homeostasis > ubiquitin-proteasome system > ubiquitin-fold protein conjugation > MUB conjugation
